L-phenylalanine biosynthesis in Paractinoplanes abujensis

Class: Amino-acid biosynthesis. Proteins placed by automatic annotation (unreviewed entries).

Sub-pathway: phenylpyruvate from prephenate
Step 1 of 1: prephenate dehydratase (EC 4.2.1.51). Genes: pheA (BKA14_006316, A0A7W7CZG4)
  prephenate + H(+) = 3-phenylpyruvate + CO2 + H2O [RHEA:21648]
